# Cell wall organisation > pectin > homogalacturonan > biosynthesis > methyltransferase (CGR)

Organism: Saccharum spontaneum
Source: MapMan bin assignment (PLAZA 5.0)

Genes assigned to this bin (4):
- Sspon.03G0016080-1A
- Sspon.03G0016080-2B
- Sspon.03G0016080-3C
- Sspon.03G0016080-4D

Identifier: 21.3.1.1.3
Parent bin: Cell wall organisation > pectin > homogalacturonan > biosynthesis
